Class I peroxisomal membrane protein import

Organism: Xenopus tropicalis
Source: Reactome R-XTR-9603798; GO: protein import into peroxisome membrane (GO:0045046)

Inferred computationally, by protein orthology, from the curated human pathway; names of forms and residue numbers follow that pathway's proteins.

Part of: Protein localization

Evidence (PubMed): 21102411, 16717127, 25517356, 16895967, 25002403, 20554521, 26572236, 19114594, 28325759, 26434995, 26408931, 28146471, 16980692, 18174172, 10430017, 25903784, 25062251, 17069900, 16280322, 25177298, 12924628, 26392202, 21768384, 15007061

Steps in order:

1. PEX19 binds class I peroxisomal membrane proteins
Equation: Class I Peroxisomal Membrane Proteins + PEX19 {S-farnesyl-L-cysteine at 296} → PEX19:class I PMP
Takes place in: cytosol
Where:
  Class I Peroxisomal Membrane Proteins = any of ABCD1, ABCD2, ABCD3, ACBD5, ALDH3A2-2, ATAD1, FIS1, GDAP1, PEX12, PEX13, PXMP2, PXMP4, PEX11B, PEX2
  PEX19:class I PMP = complex of Class I Peroxisomal Membrane Proteins, PEX19 {S-farnesyl-L-cysteine at 296}
Evidence (PubMed): 15781447, 28281558, 11590176, 11402059, 23460677, 9418908, 10704444, 11390669, 20531392, 28325759, 11453642, 16791427, 16980692, 23628762, 17069900, 12751901, 26777132, 11883941, 16280322, 15713480, 18782765, 14709540
Followed by: step 2

2. PEX19:class I PMP binds PEX3
Equation: PEX3 [peroxisomal membrane] + PEX19:class I PMP [cytosol] → PEX3:PEX19:class I PMP [peroxisomal membrane]
Where:
  PEX3:PEX19:class I PMP = complex of PEX3, PEX19:class I PMP
Evidence (PubMed): 22624858, 21102411, 16895967, 20554521, 16980692, 18174172, 10430017, 25062251, 17069900, 16280322, 26777132, 12924628, 15007061
Followed by: step 3

3. PEX3:PEX19:class I PMP dissociates
Equation: PEX3:PEX19:class I PMP [peroxisomal membrane] → Class I Peroxisomal Membrane Proteins [peroxisomal membrane] + PEX3 [peroxisomal membrane] + PEX19 {S-farnesyl-L-cysteine at 296} [cytosol]
Evidence (PubMed): 17069900, 25517356, 16280322, 20531392, 15007061

Members (16): abcd1, abcd2, abcd3, acbd5, aldh3a2, atad1, fis1, gdap1, pex11b, pex12, pex13, pex19, pex2, pex3, pxmp2, pxmp4